Organism: Cellulomonas uda. Proteins placed by automatic annotation (unreviewed entries).

Sub-pathway: CoA from (R)-pantothenate
Step 1 of 5: pantothenate kinase (EC 2.7.1.33). Genes: coaA (CUD01_24730, A0A4Y3KC48)
  (R)-pantothenate + ATP = (R)-4'-phosphopantothenate + ADP + H(+) [RHEA:16373]
Step 3 of 5: phosphopantothenoylcysteine decarboxylase (EC 4.1.1.36); phosphopantothenate--cysteine ligase (CTP) (EC 6.3.2.5). Genes: coaBC (CUD01_11940, A0A4Y3KD06)
  N-[(R)-4-phosphopantothenoyl]-L-cysteine + H(+) = (R)-4'-phosphopantetheine + CO2 [RHEA:16793]
  (R)-4'-phosphopantothenate + L-cysteine + CTP = N-[(R)-4-phosphopantothenoyl]-L-cysteine + CMP + diphosphate + H(+) [RHEA:19397]
Step 4 of 5: pantetheine-phosphate adenylyltransferase (EC 2.7.7.3). Genes: coaD (CUD01_01880, A0A4Y3K8P0)
  (R)-4'-phosphopantetheine + ATP + H(+) = 3'-dephospho-CoA + diphosphate [RHEA:19801]
Step 5 of 5: dephospho-CoA kinase (EC 2.7.1.24). Genes: coaE (CUD01_25560, A0A4Y3KDS7)
  3'-dephospho-CoA + ATP = ADP + CoA + H(+) [RHEA:18245]

Pathway: coenzyme A biosynthesis (cofactor biosynthesis) in Cellulomonas uda.
